MapMan bin: External stimuli response > light > red/far red light > substrate adaptor module of CUL4-DDB1 ubiquitin ligase complex > component COP1
Species: Carica papaya
Database: MapMan bin assignment (PLAZA 5.0)
Identifier: 26.1.1.3.1
Parent bin: External stimuli response > light > red/far red light > substrate adaptor module of CUL4-DDB1 ubiquitin ligase complex

Genes assigned to this bin (2):
- Cpa.g.sc970.1
- Cpa.g.sc152.61
